# DRB
Organism: Equus caballus

Receptors in cell-cell communication lists:
- CD4: listed by ConnectomeDB2025; inferred from the human pair; PMID 1574119